Fatty acid beta-oxidation in Fontimonas thermophila

Class: Lipid metabolism. Proteins placed by automatic annotation (unreviewed entries).

Member: long-chain-acyl-CoA dehydrogenase (EC 1.3.8.8); medium-chain acyl-CoA dehydrogenase (EC 1.3.8.7). Genes: SAMN04488120_10946 (A0A1I2JVF1)
  a long-chain 2,3-saturated fatty acyl-CoA + oxidized [electron-transfer flavoprotein] + H(+) = a long-chain (2E)-enoyl-CoA + reduced [electron-transfer flavoprotein] [RHEA:17721]
  a medium-chain 2,3-saturated fatty acyl-CoA + oxidized [electron-transfer flavoprotein] + H(+) = a medium-chain (2E)-enoyl-CoA + reduced [electron-transfer flavoprotein] [RHEA:14477]
Member: 3-hydroxyacyl-CoA dehydrogenase (EC 1.1.1.35). Genes: SAMN04488120_104102 (A0A1I2IPS1), SAMN04488120_108108 (A0A1I2JL70), SAMN04488120_10944 (A0A1I2JS05)
  a (3S)-3-hydroxyacyl-CoA + NAD(+) = a 3-oxoacyl-CoA + NADH + H(+) [RHEA:22432]
Other members. Genes: SAMN04488120_10639 (A0A1I2JC02)
